Organism: Dialister succinatiphilus YIT 11850. Proteins placed by automatic annotation (unreviewed entries).

Sub-pathway: D-glyceraldehyde 3-phosphate and acetaldehyde from 2-deoxy-alpha-D-ribose 1-phosphate
Step 2 of 2: deoxyribose-phosphate aldolase (EC 4.1.2.4). Genes: deoC (HMPREF9453_01124, H1D0I6)
  2-deoxy-D-ribose 5-phosphate = D-glyceraldehyde 3-phosphate + acetaldehyde [RHEA:12821]

Pathway: 2-deoxy-D-ribose 1-phosphate degradation (carbohydrate degradation) in Dialister succinatiphilus YIT 11850.
